One subsystem of EMBL GEMs Streptomyces qinglanensis CGMCC 4 6825, a genome-scale metabolic model of Streptomyces qinglanensis CGMCC 4 6825: 17 reactions and 13 genes.
The model file names no subsystems; reactions are grouped by the subsystem or pathway that their identifiers have in BiGG, VMH, KEGG or MetaCyc, so a group may be only a fragment of its pathway.

1. Homoserine O-succinyltransferase, EC 2.3.1.46
   L-Homoserine + Succinyl-CoA => CoA + O-Succinyl-L-homoserine  (cytosol)

2. O-succinylhomoserine lyase (L-cysteine), EC 2.5.1.48
   L-Cysteine + O-Succinyl-L-homoserine => L-Cystathionine + H+ + Succinate  (cytosol)
   Genes: WP_074999102.1

3. Cystathionine g lyase, EC 4.4.1.1
   L-Cystathionine + H2O => 2-Oxobutanoate + L-Cysteine + Ammonium  (cytosol)
   Genes: WP_074999102.1

4. Cystathionine b-lyase, EC 4.4.1.8
   L-Cystathionine + H2O => L-Homocysteine + Ammonium + Pyruvate  (cytosol)
   Genes: WP_079171670.1

5. Adenosylhomocysteinase, EC 3.3.1.1
   S-Adenosyl-L-homocysteine + H2O <=> Adenosine + L-Homocysteine  (cytosol)
   Genes: WP_075002242.1

6. Cystathionine beta synthase, EC 4.2.1.22
   L-Homocysteine + L-Serine => L-Cystathionine + H2O  (cytosol)
   Genes: WP_075002293.1

7. Homocysteine S-methyltransferase, EC 2.1.1.10
   S-Adenosyl-L-methionine + L-Homocysteine => S-Adenosyl-L-homocysteine + H+ + L-Methionine  (cytosol)
   Genes: WP_074999889.1 or WP_075003652.1

8. Cytosine 5 methyltransferase, EC 2.1.1.37
   S-Adenosyl-L-methionine + Cytosine <=> S-Adenosyl-L-homocysteine + H+ + 5-Methylcytosine  (cytosol)

9. Methionine adenosyltransferase, EC 2.5.1.6
   ATP + H2O + L-Methionine => S-Adenosyl-L-methionine + Phosphate + Diphosphate  (cytosol)
   Genes: WP_075002924.1

10. Methionine g lyase, EC 4.4.1.11
   H2O + L-Methionine => 2-Oxobutanoate + Ammonium + Methanethiol  (cytosol)
   Genes: WP_075000265.1

11. Methionine oxidation (spontaneous)
   Hydrogen peroxide + L-Methionine => H2O + L-Methionine Sulfoxide  (cytosol)
   Genes: none (spontaneous)

12. L-methionine-S-oxide reductase, EC 1.8.4.14
   L-Methionine Sulfoxide + Reduced thioredoxin => H2O + L-Methionine + Oxidized thioredoxin  (cytosol)
   Genes: (WP_074999065.1 and WP_075002034.1) or (WP_075000817.1 and WP_075002034.1)

13. Methionine oxidation 2 (spontaneous)
   Hydrogen peroxide + L-Methionine => H2O + L-methionine-R-sulfoxide  (cytosol)
   Genes: none (spontaneous)

14. L-methionine-R-sulfoxide reductase, EC 1.8.4.14
   L-methionine-R-sulfoxide + Reduced thioredoxin => H2O + L-Methionine + Oxidized thioredoxin  (cytosol)
   Genes: WP_074999930.1

15. Methionine synthase, EC 2.1.1.13
   5-Methyltetrahydrofolate + L-Homocysteine => H+ + L-Methionine + 5,6,7,8-Tetrahydrofolate  (cytosol)
   Genes: WP_075000447.1

16. O-succinylhomoserine lyase (H2S), EC 2.5.1.48
   Hydrogen sulfide + O-Succinyl-L-homoserine => H+ + L-Homocysteine + Succinate  (cytosol)
   Genes: WP_074999102.1

17. O succinylhomoserine lyase  elimination   reversible, EC 4.2.99.9
   H2O + O-Succinyl-L-homoserine => 2-Oxobutanoate + H+ + Ammonium + Succinate  (cytosol)
   Genes: WP_074999102.1

Genes: WP_075002242.1, WP_074999102.1, WP_079171670.1, WP_075002293.1, WP_074999889.1, WP_075003652.1, WP_075002924.1, WP_075000265.1, WP_075000447.1, WP_074999065.1, WP_075002034.1, WP_075000817.1, WP_074999930.1

Subsystem: Methionine Metabolism